Organism: Streptomyces coelicoflavus. Proteins placed by automatic annotation (unreviewed entries).

Sub-pathway: isocitrate from oxaloacetate
Step 1 of 2: citrate synthase (unknown stereospecificity) (EC 2.3.3.16); citrate (Si)-synthase (EC 2.3.3.1). Genes: G3I46_17785 (A0A6N9UPC8), G3I46_18635 (A0A6N9UTY3)
  oxaloacetate + acetyl-CoA + H2O = citrate + CoA + H(+) [RHEA:16845]
Step 2 of 2: aconitate hydratase (EC 4.2.1.3). Genes: acnA (G3I46_25305, A0A6N9UTM8), acnA (G3I46_37315, A0A6N9UZP5)
  citrate = D-threo-isocitrate [RHEA:10336]

Sub-pathway: succinyl-CoA from 2-oxoglutarate (dehydrogenase route)
Step 1 of 1: dihydrolipoyllysine-residue succinyltransferase (EC 2.3.1.61); oxoglutarate dehydrogenase (succinyl-transferring) (EC 1.2.4.2); 2-oxoglutarate decarboxylase (EC 4.1.1.71); 2-hydroxy-3-oxoadipate synthase (EC 2.2.1.5). Genes: G3I46_03610 (A0A6N9UFZ1)
  N(6)-[(R)-dihydrolipoyl]-L-lysyl-[protein] + succinyl-CoA = N(6)-[(R)-S(8)-succinyldihydrolipoyl]-L-lysyl-[protein] + CoA [RHEA:15213]
  N(6)-[(R)-lipoyl]-L-lysyl-[protein] + 2-oxoglutarate + H(+) = N(6)-[(R)-S(8)-succinyldihydrolipoyl]-L-lysyl-[protein] + CO2 [RHEA:12188]
  2-oxoglutarate + H(+) = succinate semialdehyde + CO2 [RHEA:10524]
  glyoxylate + 2-oxoglutarate + H(+) = 2-hydroxy-3-oxoadipate + CO2 [RHEA:14341]

Sub-pathway: succinate from succinyl-CoA (ligase route)
Step 1 of 1: succinate--CoA ligase (ADP-forming) (EC 6.2.1.5); succinate--CoA ligase (GDP-forming) (EC 6.2.1.4). Genes: sucC (G3I46_07195, A0A6N9UF77), sucD (G3I46_09830, A0A6N9UGR0), sucD (G3I46_07190, A0A6N9UJH9), sucC (G3I46_09835, A0A6N9UJN9)
  succinate + ATP + CoA = succinyl-CoA + ADP + phosphate [RHEA:17661]
  GTP + succinate + CoA = succinyl-CoA + GDP + phosphate [RHEA:22120]

Sub-pathway: fumarate from succinate (eukaryal route)
Step 1 of 1: succinate dehydrogenase (EC 1.3.5.1). Genes: G3I46_11530 (A0A6N9ULV4)
  a quinone + succinate = fumarate + a quinol [RHEA:40523]

Sub-pathway: (S)-malate from fumarate
Step 1 of 1: fumarate hydratase (EC 4.2.1.2). Genes: fumC (G3I46_13850, A0A6N9UIR6)
  (S)-malate = fumarate + H2O [RHEA:12460]

Not placed at a step:
Other members. Genes: G3I46_17780 (A0A6N9UKX8), G3I46_22540 (A0A6N9UNH2)

Pathway: tricarboxylic acid cycle (carbohydrate metabolism) in Streptomyces coelicoflavus.
